COPI-dependent Golgi-to-ER retrograde traffic

Organism: Plasmodium falciparum
Source: Reactome R-PFA-6811434; GO: retrograde vesicle-mediated transport, Golgi to endoplasmic reticulum (GO:0006890)

Inferred computationally, by protein orthology, from the curated human pathway; names of forms and residue numbers follow that pathway's proteins.

Part of: Golgi-to-ER retrograde transport

Evidence (PubMed): 9813082, 8001155, 10469566, 23378591, 24119662, 23873287, 19854180, 23732476, 25364732

Steps, following the curated links (steps without a link are placed after those that make their inputs):

Step 1: ARFGAPs stimulate ARF GTPase activity at the Golgi membrane
RAB1:GTP:GBF1:ARF:GTP:coatomer:p24 dimers:ARFGAPs:SEC22B:cargo [Golgi membrane] -> RAB1:GTP:coatomer:p24 dimers:SEC22B:cargo [transport vesicle] + ARFGAP1,2,3 [cytosol] + ARF:GDP [cytosol] + GBF1 (PF3D7_1442900)(1-1860) [cytosol]
Catalysed by: RAB1:GTP:GBF1:ARF:GTP:coatomer:p24 dimers:ARFGAPs:SEC22B:cargo [Golgi membrane], guanyl-nucleotide exchange factor activity (active unit: ARFs)
Where:
  RAB1:GTP:GBF1:ARF:GTP:coatomer:p24 dimers:ARFGAPs:SEC22B:cargo = complex of p24 dimers, Ghost homologue of SEC22B, ARFGAP1,2,3, Golgi-to-ER cargo, RAB1:GTP:GBF1:ARF:GTP:coatomer
  p24 dimers = any of TMED10 dimer, TMED2 dimer, TMED3 dimer, TMED7 dimer, TMED9 dimer
  TMED10 dimer = complex of 2 TMED10 (PF3D7_1314500)
  TMED2 dimer = complex of 2 TMED2 (PF3D7_0422100)
  TMED3 dimer = complex of 2 TMED3 (PF3D7_0422100)
  TMED7 dimer = complex of 2 TMED7 (PF3D7_0422100)
  TMED9 dimer = complex of 2 TMED9 (PF3D7_1314500)
  ARFGAP1,2,3 = any of Homologues of ARFGAP2, ARFGAP3 homologue Q8I4Y5
  Homologues of ARFGAP2 = any of ARFGAP2 homologue Q8I4Y5, ARFGAP2 (PF3D7_0804900)
  Golgi-to-ER cargo = any of SURF4:p24 complex, ERD2
  SURF4:p24 complex = complex of TMED9 dimer, TMED2 dimer, Ghost homologue of SURF4, TMED10 dimer
  RAB1:GTP:GBF1:ARF:GTP:coatomer = complex of RAB1:GTP:GBF1:ARF:GTP, coatomer
  RAB1:GTP:GBF1:ARF:GTP = complex of ARF:GTP, RAB1:GTP:GBF1
  ARF:GTP = complex of ARFs, GTP
  ARFs = any of Homologues of ARF4, Homologues of ARF5, Homologues of ARF1, ARF1(2-181)
  Homologues of ARF4 = any of ARF1(2-180) {N-myristoylglycine at 2}, PF3D7_1316200 {N-myristoylglycine at 2}
  Homologues of ARF5 = any of ARF5 (ARF1), ARF5 (PF3D7_1316200)
  Homologues of ARF1 = any of ARF1(2-181), ARF1 (PF3D7_1316200)
  RAB1:GTP:GBF1 = complex of RAB1:GTP, GBF1 (PF3D7_1442900)(1-1859)
  RAB1:GTP = complex of RAB1, GTP
  RAB1 = any of RAB1B (PF3D7_0513800), RAB1A (PF3D7_0513800)
  coatomer = complex of tetrameric coatomer complex, trimeric coatomer complex
  tetrameric coatomer complex = complex of ARCN1 (PF3D7_1134800), COPB1 (PF3D7_1429800), COPZ1,2, COPG1,2
  COPZ1,2 = any of COPZ2 (PF3D7_0415400), COPZ1 (PF3D7_0415400)
  COPG1,2 = any of COPG2 (PF3D7_1145100), COPG1 (PF3D7_1145100)
  trimeric coatomer complex = complex of COPE (PF3D7_0808400), COPB2 (PF3D7_0905900), COPA (PF3D7_0606700)
  RAB1:GTP:coatomer:p24 dimers:SEC22B:cargo = complex of coatomer, Ghost homologue of SEC22B, Golgi-to-ER cargo, p24 dimers, RAB1:GTP
  ARF:GDP = complex of GDP, ARFs
Evidence (PubMed): 8253837, 20637885, 19631211

Step 2: RAB:GTP recruits GBF1 to the Golgi membrane
RAB1:GTP [Golgi membrane] + GBF1 (PF3D7_1442900)(1-1860) [cytosol] -> RAB1:GTP:GBF1 [Golgi membrane]
Evidence (PubMed): 12047556, 17956946, 16030262, 18524849, 22013193, 15813748, 16633337, 16926190, 17429068
Followed by: step 3

Step 3: GBF1 recruits ARF:GDP to the Golgi
RAB1:GTP:GBF1 [Golgi membrane] + ARF:GDP [cytosol] -> RAB1:GTP:GBF1:ARF:GDP [Golgi membrane]
Where:
  RAB1:GTP:GBF1:ARF:GDP = complex of RAB1:GTP:GBF1, ARF:GDP
Evidence (PubMed): 16030262, 18524849, 22013193, 16633337, 20357002, 17429068
Followed by: step 4

Step 4: GBF1 stimulates nucleotide exchange on ARF
RAB1:GTP:GBF1:ARF:GDP [Golgi membrane] + GTP [cytosol] -> GDP [cytosol] + RAB1:GTP:GBF1:ARF:GTP [Golgi membrane]
Catalysed by: RAB1:GTP:GBF1:ARF:GDP [Golgi membrane], guanyl-nucleotide exchange factor activity (active unit: ARFs)
Evidence (PubMed): 12047556, 17956946, 22013193, 15813748, 15616190
Followed by: step 5

Step 5: Active ARF recruits coatomer to the Golgi
RAB1:GTP:GBF1:ARF:GTP [Golgi membrane] + coatomer [cytosol] -> RAB1:GTP:GBF1:ARF:GTP:coatomer [Golgi membrane]
Evidence (PubMed): 9751720, 1680566, 22013193, 21844168, 16940185, 10921873, 17360540, 10318838, 22304919, 1957170, 9114004, 16926190, 1898986, 8505331, 8132710, 1631136, 17451557

Members (16): ARF1, ERD2, PF3D7_0415400, PF3D7_0422100, PF3D7_0513800, PF3D7_0606700, PF3D7_0804900, PF3D7_0808400, PF3D7_0905900, PF3D7_1134800, PF3D7_1145100, PF3D7_1314500, PF3D7_1316200, PF3D7_1429800, PF3D7_1442900, Q8I4Y5